A KEGG organism pathway
Organism: Babesia bigemina (Eukaryotes > Protists > Alveolates > Apicomplexans)
Genes are placed on KEGG's reference pathway by orthology. The organism may not use every step.
Only part of this genome's gene assignments is listed here.

[Interactions and regulation (reference wiring, genes placed by orthology)]
BBBOND_0105420 [YKT6]/BBBOND_0300470 [YKT6] activates BBBOND_0309930 [VTI1]/BBBOND_0403350 [VTI1].

[Genes]
BBBOND_0307780: SYNTAXIN, putative [K08490]
BBBOND_0309930: VESICLE TRANSPORT V-SNARE PROTEIN VTI1A, putative [K08493]
BBBOND_0403350: hypothetical protein, conserved [K08493]
BBBOND_0105420: hypothetical protein, conserved [K08516]
BBBOND_0300470: SNARE PROTEIN YKT6, putative [K08516]

Name of this pathway: SNARE interactions in vesicular transport - Babesia bigemina
KEGG pathway bbig04130
Class: Genetic Information Processing > Folding, sorting and degradation
